One subsystem of Vibrio-natriegens-ATCC_14048-LB (27410/27410-2020-group-project-group-7_vibrio-natriegens), a genome-scale metabolic model of Vibrio natriegens NBRC 15636 = ATCC 14048 = DSM 759: 7 reactions and 12 genes.
The model file names no subsystems; reactions are grouped by the subsystem or pathway that their identifiers have in BiGG, VMH, KEGG or MetaCyc, so a group may be only a fragment of its pathway.

1. Isocitrate lyase, EC 4.1.3.1
   Isocitrate → Glyoxylate + Succinate  (cytosol)
   Genes: WP_020333635.1

2. Malate synthase, EC 2.3.3.9
   Acetyl-CoA + Glyoxylate + H2O → Coenzyme A + H+ + L-Malate  (cytosol)
   Genes: WP_014230918.1 or WP_014233551.1

3. Malic enzyme (NAD), EC 1.1.1.39
   L-Malate + Nicotinamide adenine dinucleotide → CO2 + Nicotinamide adenine dinucleotide - reduced + Pyruvate  (cytosol)
   Genes: WP_014231589.1 or WP_014233167.1

4. Inorganic diphosphatase, EC 3.6.1.1
   H2O + Diphosphate → H+ + 2 Phosphate  (cytosol)
   Genes: WP_014230697.1 or WP_014230908.1 or WP_014231511.1 or WP_024372917.1 or WP_024372975.1

5. Inorganic triphosphatase, EC 3.6.1.25
   H2O + Inorganic triphosphate → H+ + Phosphate + Diphosphate  (cytosol)
   Genes: WP_014230908.1 or WP_024372917.1 or WP_024372975.1

6. Phosphoenolpyruvate carboxylase, EC 4.1.1.31
   CO2 + H2O + Phosphoenolpyruvate → H+ + Oxaloacetate + Phosphate  (cytosol)
   Genes: WP_014233161.1

7. Phosphoenolpyruvate carboxykinase, EC 4.1.1.49
   ATP + Oxaloacetate → ADP + CO2 + Phosphoenolpyruvate  (cytosol)
   Genes: WP_014230529.1

Genes: WP_020333635.1, WP_014230918.1, WP_014233551.1, WP_014231589.1, WP_014233167.1, WP_014230697.1, WP_014230908.1, WP_014231511.1, WP_024372917.1, WP_024372975.1, WP_014233161.1, WP_014230529.1

Subsystem: Anaplerotic Reactions